Lipoprotein biosynthesis (diacylglyceryl transfer) in Clostridium fungisolvens

Class: Protein modification. Proteins placed by automatic annotation (unreviewed entries).

Member: phosphatidylglycerol--prolipoprotein diacylglyceryl transferase (EC 2.5.1.145). Genes: lgt (bsdtw1_01701, A0A6V8SEF2), lgt (bsdtw1_04570, A0A6V8SN99)
  L-cysteinyl-[prolipoprotein] + a 1,2-diacyl-sn-glycero-3-phospho-(1'-sn-glycerol) = an S-1,2-diacyl-sn-glyceryl-L-cysteinyl-[prolipoprotein] + sn-glycerol 1-phosphate + H(+) [RHEA:56712]
